One subsystem of Gut microbiome atlas model msp_0669, a genome-scale metabolic model of unclassified Ruminococcaceae (metagenomic species pangenome msp_0669): 13 reactions.
The model file names no subsystems; reactions are grouped by the subsystem or pathway that their identifiers have in BiGG, VMH, KEGG or MetaCyc, so a group may be only a fragment of its pathway.

reaction | equation | compartment | EC | gene rule | PMID
L-2-Aminoadipate:2-oxoglutarate aminotransferase | 2-Oxoglutarate + L-2-Aminoadipate <-> L-Glutamate + 2-Oxoadipate | cytosol | 2.6.1.39 | - | -
Acetyl-L,L-diaminopimelate aminotransferase | 2-Oxoglutarate + N-acetyl-LL-2,6-diaminopimelate <-> L-Glutamate + L-2-Acetamido-6-oxopimelate | cytosol | 2.6.1.- | - | -
N-Succinyl-L-2,6-diaminoheptanedioate:2-ocoglytarate | 2-Oxoglutarate + N-Succinyl-L-2,6-diaminopimelate <-> L-Glutamate + N-Succinyl-L-2-amino-6-oxopimelate | cytosol | 2.6.1.17 | - | -
Acetyl-CoA:L-2,3,4,5-tetrahydrodipicolinate N2-acetyltransferase | H2O + Acetyl-CoA + tetrahydrodipicolinate <-> CoA + L-2-Acetamido-6-oxopimelate | cytosol | 2.3.1.89 | - | -
N6-Acetyl-LL-2,6-diaminoheptanedioate amidohydrolase | H2O + N-acetyl-LL-2,6-diaminopimelate -> Acetate + LL-2,6-Diaminopimelate | cytosol | 3.5.1.47 | - | -
LL-2,6-Diaminoheptanedioate 2-epimerase | LL-2,6-Diaminopimelate <-> meso-2,6-Diaminopimelate | cytosol | 5.1.1.7 | - | -
meso-2,6-Diaminoheptanedioate carboxy-lyase | H+ + meso-2,6-Diaminopimelate -> CO2 + L-Lysine | cytosol | 4.1.1.20 | - | -
meso-2,6-diaminoheptanedioate:NADP+ oxidoreductase (deaminating) | H2O + NADP + meso-2,6-Diaminopimelate <-> NADPH + NH3 + H+ + L-2-Amino-6-oxopimelate | cytosol | 1.4.1.16 | - | -
UDP-N-acetylmuramoyl-L-alanyl-D-glutamate:meso-2,6- | ATP + meso-2,6-Diaminopimelate + UDP-N-acetylmuramoyl-L-alanyl-D-glutamate -> ADP + Phosphate + H+ + UDP-N-acetylmuramoyl-L-alanyl-D-gamma-glutamyl-meso-2-6-diaminopimelate | cytosol | 6.3.2.13 | - | -
UDP-N-acetylmuramoyl-L-alanyl-D-glutamyl-meso-2,6- | ATP + Ala-Ala + UDP-N-acetylmuramoyl-L-alanyl-D-gamma-glutamyl-meso-2-6-diaminopimelate -> ADP + Phosphate + H+ + UDP-N-acetylmuramoyl-L-alanyl-D-glutamyl-6-carboxy-L-lysyl-D-alanyl- D-alanine | cytosol | 6.3.2.10, 6.3.2.15 | - | -
LL-2,6-diaminoheptanedioate:2-oxoglutarate aminotransferase | 2-Oxoglutarate + LL-2,6-Diaminopimelate -> H2O + L-Glutamate + H+ + tetrahydrodipicolinate | cytosol | 2.6.1.83 | - | -
2,3,4,5-Tetrahydrodipicolinate:NAD+ oxidoreductase | NAD + tetrahydrodipicolinate <-> NADH + H+ + Dihydrodipicolinate | cytosol | 1.3.1.26 | - | -
2,3,4,5-Tetrahydrodipicolinate:NADP+ oxidoreductase | NADP + tetrahydrodipicolinate <-> NADPH + H+ + Dihydrodipicolinate | cytosol | 1.3.1.26 | - | -

Subsystem: Lysine biosynthesis